Organism: Granulicella pectinivorans. Proteins placed by automatic annotation (unreviewed entries).

Other members. Genes: SAMN05421771_1694 (A0A1I6M219)

Pathway: UMP biosynthesis via salvage pathway (pyrimidine metabolism) in Granulicella pectinivorans.
